# O-Antigen nucleotide sugar biosynthesis - Novosphingobium olei
KEGG pathway nol00541
Organism: Novosphingobium olei (Prokaryotes > Bacteria > Alphaproteobacteria > Novosphingobium)
The steps and any description are KEGG's general ones. This genome's genes are matched to them by orthology.
Only part of this genome's gene assignments is listed here.
Class: Metabolism > Glycan biosynthesis and metabolism

dTDP-L-Rha biosynthesis, Glc-1P => dTDP-L-Rha (module M00793, complete in this genome)
1. D-Glucose 1-phosphate => dTDP-glucose. dTTP + D-Glucose 1-phosphate <=> Diphosphate + dTDP-glucose (R02328, EC 2.7.7.24). Catalysed by glucose-1-phosphate thymidylyltransferase: rfbA (NSDW_29470).
2. dTDP-glucose => dTDP-4-oxo-6-deoxy-D-glucose. dTDP-glucose <=> dTDP-4-oxo-6-deoxy-D-glucose + H2O (R06513, EC 4.2.1.46). Catalysed by dTDP-glucose 4,6-dehydratase: rfbB (NSDW_29440).
3. dTDP-4-oxo-6-deoxy-D-glucose <=> dTDP-4-dehydro-beta-L-rhamnose (R06514, EC 5.1.3.13). Catalysed by dTDP-4-dehydrorhamnose 3,5-epimerase: rfbC (NSDW_29460).
4. dTDP-4-dehydro-beta-L-rhamnose => dTDP-L-rhamnose. dTDP-L-rhamnose + NADP+ <=> dTDP-4-dehydro-beta-L-rhamnose + NADPH + H+ (R02777, EC 1.1.1.133). Catalysed by dTDP-4-dehydrorhamnose reductase: rfbD (NSDW_29450).

CMP-KDO biosynthesis, ribulose-5P => CMP-KDO (module M00063, partly present)
1. D-Ribulose 5-phosphate <=> D-Arabinose 5-phosphate. Reaction R01530.
2. D-Arabinose 5-phosphate => 3-Deoxy-D-manno-octulosonate 8-phosphate. 3-Deoxy-D-manno-octulosonate 8-phosphate + Orthophosphate <=> Phosphoenolpyruvate + D-Arabinose 5-phosphate + H2O (R03254, EC 2.5.1.55). Catalysed by 2-dehydro-3-deoxyphosphooctonate aldolase (KDO 8-P synthase): kdsA (NSDW_29490).
3. 3-Deoxy-D-manno-octulosonate 8-phosphate => 3-Deoxy-D-manno-octulosonate. Reaction R03350.
4. 3-Deoxy-D-manno-octulosonate => CMP-3-deoxy-D-manno-octulosonate. CTP + 3-Deoxy-D-manno-octulosonate <=> Diphosphate + CMP-3-deoxy-D-manno-octulosonate (R03351, EC 2.7.7.38). Catalysed by 3-deoxy-manno-octulosonate cytidylyltransferase (CMP-KDO synthetase): NSDW_29520.

Further reactions
* UDP-N-acetyl-alpha-D-glucosamine <=> UDP-N-acetyl-D-mannosamine (R00420, EC 5.1.3.14). Catalysed by UDP-N-acetylglucosamine 2-epimerase (non-hydrolysing): wecB (NSDW_29420).
* D-Mannose 1-phosphate <=> GDP-mannose. GTP + D-Mannose 1-phosphate <=> Diphosphate + GDP-mannose (R00885, EC 2.7.7.13). Catalysed by mannose-1-phosphate guanylyltransferase: NSDW_29340.
* D-Glucose 1-phosphate <=> UDP-glucose. UTP + D-Glucose 1-phosphate <=> Diphosphate + UDP-glucose (R00289, EC 2.7.7.9). Catalysed by UTP--glucose-1-phosphate uridylyltransferase: galU (NSDW_00770).
* N-Acetyl-alpha-D-glucosamine 1-phosphate => UDP-N-acetyl-alpha-D-glucosamine. UTP + N-Acetyl-alpha-D-glucosamine 1-phosphate <=> Diphosphate + UDP-N-acetyl-alpha-D-glucosamine (R00416, EC 2.7.7.23). Catalysed by bifunctional UDP-N-acetylglucosamine pyrophosphorylase / glucosamine-1-phosphate N-acetyltransferase: glmU (NSDW_21060).

Modules complete in this genome
* dTDP-L-Rha biosynthesis, Glc-1P => dTDP-L-Rha (M00793)
* UDP-ManNAcA biosynthesis, UDP-GlcNAc => UDP-ManNAcA (M01014)
